L-isoleucine biosynthesis in Aliivibrio wodanis

Class: Amino-acid biosynthesis. Proteins placed by automatic annotation (unreviewed entries).

Sub-pathway: 2-oxobutanoate from L-threonine
Step 1 of 1: threonine ammonia-lyase (EC 4.3.1.19). Genes: ilvA (AWOD_I_2625, A0A090IWB0)
  L-threonine = 2-oxobutanoate + NH4(+) [RHEA:22108]

Sub-pathway: L-isoleucine from 2-oxobutanoate
Step 1 of 4: acetolactate synthase (EC 2.2.1.6). Genes: ilvH (AWOD_I_0340, A0A090IQ58), ilvG (AWOD_I_2622, A0A090IQA3), ilvI (AWOD_I_0339, A0A090KFM7)
  2 pyruvate + H(+) = (2S)-2-acetolactate + CO2 [RHEA:25249]
Step 2 of 4: ketol-acid reductoisomerase (NADP(+)) (EC 1.1.1.86); ketol-acid reductoisomerase [NAD(P)(+)] (EC 1.1.1.383). Genes: ilvC (AWOD_I_2595, A0A090IP08)
  (2R)-2,3-dihydroxy-3-methylbutanoate + NADP(+) = (2S)-2-acetolactate + NADPH + H(+) [RHEA:22068]
  (2R,3R)-2,3-dihydroxy-3-methylpentanoate + NADP(+) = (S)-2-ethyl-2-hydroxy-3-oxobutanoate + NADPH + H(+) [RHEA:13493]
Step 3 of 4: dihydroxy-acid dehydratase (EC 4.2.1.9). Genes: ilvD (AWOD_I_2624, A0A090KMB8)
  (2R)-2,3-dihydroxy-3-methylbutanoate = 3-methyl-2-oxobutanoate + H2O [RHEA:24809]
  (2R,3R)-2,3-dihydroxy-3-methylpentanoate = (S)-3-methyl-2-oxopentanoate + H2O [RHEA:27694]
